AMP biosynthesis via de novo pathway in Cupriavidus phytorum

Class: Purine metabolism. Proteins placed by automatic annotation (unreviewed entries).

Sub-pathway: AMP from IMP
Step 1 of 2: adenylosuccinate synthase (EC 6.3.4.4). Genes: purA (C7416_107225, A0A2W7NUA1), purA (C7416_102312, A0A2W7R2E0)
  IMP + L-aspartate + GTP = N(6)-(1,2-dicarboxyethyl)-AMP + GDP + phosphate + 2 H(+) [RHEA:15753]
Step 2 of 2: adenylosuccinate lyase (EC 4.3.2.2). Genes: C7416_104169 (A0A2W7P1J5)
  (2S)-2-[5-amino-1-(5-phospho-beta-D-ribosyl)imidazole-4-carboxamido]succinate = 5-amino-1-(5-phospho-beta-D-ribosyl)imidazole-4-carboxamide + fumarate [RHEA:23920]
  N(6)-(1,2-dicarboxyethyl)-AMP = fumarate + AMP [RHEA:16853]
